Organism: Corynebacterium pilosum. Proteins placed by automatic annotation (unreviewed entries).

Sub-pathway: nicotinate D-ribonucleotide from nicotinate
Step 1 of 1: nicotinate phosphoribosyltransferase (EC 6.3.4.21). Genes: NCTC11862_00492 (A0A376CJQ9)
  5-phospho-alpha-D-ribose 1-diphosphate + nicotinate + ATP + H2O = nicotinate beta-D-ribonucleotide + ADP + phosphate + diphosphate [RHEA:36163]

Sub-pathway: nicotinate D-ribonucleotide from quinolinate
Step 1 of 1: nicotinate-nucleotide diphosphorylase (carboxylating) (EC 2.4.2.19). Genes: nadC (NCTC11862_00307, A0A376CLJ2)
  nicotinate beta-D-ribonucleotide + CO2 + diphosphate = quinolinate + 5-phospho-alpha-D-ribose 1-diphosphate + 2 H(+) [RHEA:12733]

Sub-pathway: deamido-NAD(+) from nicotinate D-ribonucleotide
Step 1 of 1: nicotinate-nucleotide adenylyltransferase (EC 2.7.7.18). Genes: nadD (NCTC11862_00380, A0A376CJF4)
  nicotinate beta-D-ribonucleotide + ATP + H(+) = deamido-NAD(+) + diphosphate [RHEA:22860]

Sub-pathway: NAD(+) from deamido-NAD(+) (ammonia route)
Step 1 of 1: NAD(+) synthase (EC 6.3.1.5). Genes: nadE (NCTC11862_00508, A0A376CKF3)
  deamido-NAD(+) + NH4(+) + ATP = AMP + diphosphate + NAD(+) + H(+) [RHEA:21188]

Pathway: NAD(+) biosynthesis (cofactor biosynthesis) in Corynebacterium pilosum.
